Biosynthesis of antibiotics in Komagataella pastoris (genes given as their S. cerevisiae orthologs) (part 2 of 3)
Subsystem of ecModel (Yeast-Species-GEMs, ec_Komagataella_pastoris_GEM), a genome-scale metabolic model of Komagataella pastoris (genes given as their S. cerevisiae orthologs). It holds 391 reactions and 167 genes.

216. phosphoglycerate mutase (reversible) (No2)
   8.6806e-08 prot_P00950 + pmet_r_0893_REV => 3-phosphonato-D-glycerate(3-)  (cytoplasm)
   Genes: GPM1 [YKL152C]

217. aspartate transaminase (No2)
   pmet_r_0216 + 5.2411e-07 prot_Q01802 => L-glutamate + oxaloacetate  (cytoplasm)
   Genes: AAT1 [YKL106W]

218. phosphoserine phosphatase (L-serine) (No1)
   3-phospho-serine + H2O + 3.4549e-07 prot_P42941 => L-serine + phosphate  (cytoplasm)
   Genes: SER2 [YGR208W]

219. phosphoribosylpyrophosphate amidotransferase (No1)
   H2O + L-glutamine + PRPP + 1.3355e-07 prot_P04046 => 5-phosphoribosylamine + diphosphate + L-glutamate  (cytoplasm)
   Genes: ADE4 [YMR300C]

220. phosphoribosylpyrophosphate synthetase (No2)
   pmet_r_0916 + 0.00042088 prot_P32895 + 0.00042088 prot_P38689 => AMP + H+ + PRPP  (cytoplasm)
   Genes: PRS1 [YKL181W] and PRS3 [YHL011C]

221. phosphoribosylpyrophosphate synthetase (No3)
   pmet_r_0916 + 0.00042088 prot_P38063 + 0.00042088 prot_Q12265 => AMP + H+ + PRPP  (cytoplasm)
   Genes: PRS4 [YBL068W] and PRS5 [YOL061W]

222. S-adenosyl-methionine delta-24-sterol-c-methyltransferase (No1)
   S-adenosyl-L-methionine + zymosterol + 0.021368 prot_P25087 => fecosterol + H+ + S-adenosyl-L-homocysteine  (cytoplasm)
   Genes: ERG6 [YML008C]

223. C-8 sterol isomerase (No1)
   fecosterol + 1.7944e-10 prot_P32352 => episterol  (cytoplasm)
   Genes: ERG2 [YMR202W]

224. C-5 sterol desaturase (No1)
   episterol + H+ + NADPH + oxygen + 2.6455e-05 prot_P32353 => ergosta-5,7,24(28)-trien-3beta-ol + 2 H2O + NADP(+)  (cytoplasm)
   Genes: ERG3 [YLR056W]

225. C-22 sterol desaturase (NADP) (No1)
   ergosta-5,7,24(28)-trien-3beta-ol + H+ + NADPH + oxygen + 0.001634 prot_P54781 => ergosta-5,7,22,24(28)-tetraen-3beta-ol + 2 H2O + NADP(+)  (cytoplasm)
   Genes: ERG5 [YMR015C]

226. isopentenyl-diphosphate D-isomerase (No1)
   isopentenyl diphosphate + 9.2902e-09 prot_P15496 => prenyl diphosphate(3-)  (cytoplasm)
   Genes: IDI1 [YPL117C]

227. isopentenyl-diphosphate D-isomerase (reversible) (No1)
   prenyl diphosphate(3-) + 9.2902e-09 prot_P15496 => isopentenyl diphosphate  (cytoplasm)
   Genes: IDI1 [YPL117C]

228. mevalonate kinase (ctp) (No1)
   (R)-mevalonate + CTP + 1.9317e-06 prot_P07277 => (R)-5-phosphomevalonic acid + CDP + H+  (cytoplasm)
   Genes: ERG12 [YMR208W]

229. nucleoside diphosphate kinase (No1)
   ATP + CDP + 1.3323e-07 prot_P36010 => ADP + CTP  (cytoplasm)
   Genes: YNK1 [YKL067W]

230. mevalonate kinase (gtp) (No1)
   (R)-mevalonate + GTP + 1.9317e-06 prot_P07277 => (R)-5-phosphomevalonic acid + GDP + H+  (cytoplasm)
   Genes: ERG12 [YMR208W]

231. acetyl-CoA C-acetyltransferase (reversible) (No1)
   acetoacetyl-CoA + CoA + 5.5556e-11 prot_P41338 => 2 acetyl-CoA  (cytoplasm)
   Genes: ERG10 [YPL028W]

232. 2-oxo-4-methyl-3-carboxypentanoate decarboxylation (No1)
   (2S)-2-isopropyl-3-oxosuccinate [mitochondrion] + H+ [mitochondrion] + 2.2474e-07 prot_P38891 [cytoplasm] => 4-methyl-2-oxopentanoate [mitochondrion] + CO2 [mitochondrion]
   Genes: BAT1 [YHR208W]

233. leucine transaminase (reversible) (No1)
   4-methyl-2-oxopentanoate [mitochondrion] + L-glutamate [mitochondrion] + 2.584e-07 prot_P38891 [cytoplasm] => 2-oxoglutarate [mitochondrion] + L-leucine [mitochondrion]
   Genes: BAT1 [YHR208W]

234. isoleucine transaminase (No1)
   2-oxoglutarate [mitochondrion] + L-isoleucine [mitochondrion] + 2.584e-07 prot_P38891 [cytoplasm] => (S)-3-methyl-2-oxopentanoate [mitochondrion] + L-glutamate [mitochondrion]
   Genes: BAT1 [YHR208W]

235. isoleucine transaminase (reversible) (No1)
   (S)-3-methyl-2-oxopentanoate [mitochondrion] + L-glutamate [mitochondrion] + 2.584e-07 prot_P38891 [cytoplasm] => 2-oxoglutarate [mitochondrion] + L-isoleucine [mitochondrion]
   Genes: BAT1 [YHR208W]

236. L-erythro-4-hydroxyglutamate:2-oxoglutarate aminotransferase (No1)
   2-oxoglutarate [mitochondrion] + erythro-4-hydroxy-L-glutamic acid [mitochondrion] + 8.6266e-07 prot_Q01802 [cytoplasm] => 4-hydroxy-2-oxoglutarate [mitochondrion] + L-glutamate [mitochondrion]
   Genes: AAT1 [YKL106W]

237. acteylornithine transaminase (No1)
   2-acetamido-5-oxopentanoate [mitochondrion] + L-glutamate [mitochondrion] + 0.00017921 prot_P18544 [cytoplasm] => 2-oxoglutarate [mitochondrion] + N(2)-acetyl-L-ornithine [mitochondrion]
   Genes: ARG8 [YOL140W]

238. leucine transaminase (No1)
   2-oxoglutarate [mitochondrion] + L-leucine [mitochondrion] + 3.0933e-07 prot_P38891 [cytoplasm] => 4-methyl-2-oxopentanoate [mitochondrion] + L-glutamate [mitochondrion]
   Genes: BAT1 [YHR208W]

239. aspartate transaminase (No1)
   L-glutamate [mitochondrion] + oxaloacetate [mitochondrion] + 4.1459e-07 prot_Q01802 [cytoplasm] => 2-oxoglutarate [mitochondrion] + L-aspartate [mitochondrion]
   Genes: AAT1 [YKL106W]

240. oxoglutarate dehydrogenase (lipoamide) (No1)
   2-oxoglutarate [mitochondrion] + H+ [mitochondrion] + lipoamide [mitochondrion] + 4.2801e-07 prot_P09624 [cytoplasm] + 4.2801e-07 prot_P19262 [cytoplasm] + 4.2801e-07 prot_P20967 [cytoplasm] => CO2 [mitochondrion] + S(8)-succinyldihydrolipoamide [mitochondrion]
   Genes: KGD2 [YDR148C] and LPD1 [YFL018C] and KGD1 [YIL125W]

241. oxoglutarate dehydrogenase (dihydrolipoamide S-succinyltransferase) (No1)
   CoA [mitochondrion] + S(8)-succinyldihydrolipoamide [mitochondrion] + 3.0899e-07 prot_P09624 [cytoplasm] + 3.0899e-07 prot_P19262 [cytoplasm] + 3.0899e-07 prot_P20967 [cytoplasm] => dihydrolipoamide [mitochondrion] + succinyl-CoA [mitochondrion]
   Genes: KGD2 [YDR148C] and LPD1 [YFL018C] and KGD1 [YIL125W]

242. glycine-cleavage complex (lipoamide) (No1)
   dihydrolipoamide [mitochondrion] + NAD [mitochondrion] + 3.0899e-07 prot_P09624 [cytoplasm] + 3.0899e-07 prot_P19262 [cytoplasm] + 3.0899e-07 prot_P20967 [cytoplasm] => H+ [mitochondrion] + lipoamide [mitochondrion] + NADH [mitochondrion]
   Genes: KGD2 [YDR148C] and LPD1 [YFL018C] and KGD1 [YIL125W]

243. succinate-CoA ligase (ADP-forming) (No1)
   ADP [mitochondrion] + phosphate [mitochondrion] + succinyl-CoA [mitochondrion] + 1.382e-06 prot_P53312 [cytoplasm] + 1.382e-06 prot_P53598 [cytoplasm] => ATP [mitochondrion] + CoA [mitochondrion] + succinate [mitochondrion]
   Genes: LSC2 [YGR244C] and LSC1 [YOR142W]

244. succinate dehydrogenase (ubiquinone-6) (No1)
   succinate [mitochondrion] + ubiquinone-6 [mitochondrion] + 1.0684e-06 prot_P21801 [cytoplasm] + 1.0684e-06 prot_P33421 [cytoplasm] + 1.0684e-06 prot_P37298 [cytoplasm] + 1.0684e-06 prot_Q00711 [cytoplasm] => fumarate [mitochondrion] + ubiquinol-6 [mitochondrion]
   Genes: SDH4 [YDR178W] and SDH1 [YKL148C] and SDH3 [YKL141W] and SDH2 [YLL041C]

245. fumarase (No1)
   fumarate [mitochondrion] + H2O [mitochondrion] + 2.4155e-07 prot_P08417 [cytoplasm] => (S)-malate [mitochondrion]
   Genes: FUM1 [YPL262W]

246. malate dehydrogenase (No1)
   (S)-malate [mitochondrion] + NAD [mitochondrion] + 2.4345e-07 prot_P17505 [cytoplasm] => H+ [mitochondrion] + NADH [mitochondrion] + oxaloacetate [mitochondrion]
   Genes: MDH1 [YKL085W]

247. citrate synthase (No1)
   acetyl-CoA [mitochondrion] + H2O [mitochondrion] + oxaloacetate [mitochondrion] + 1.6633e-06 prot_P00890 [cytoplasm] => citrate [mitochondrion] + CoA [mitochondrion] + H+ [mitochondrion]
   Genes: CIT1 [YNR001C]

248. citrate to cis-aconitate(3-) (No1)
   citrate [mitochondrion] + 5.2411e-05 prot_P39533 [cytoplasm] => cis-aconitate [mitochondrion] + H2O [mitochondrion]
   Genes: ACO2 [YJL200C]

249. cis-aconitate(3-) to isocitrate (No1)
   cis-aconitate [mitochondrion] + H2O [mitochondrion] + 5.3419e-05 prot_P39533 [cytoplasm] => isocitrate [mitochondrion]
   Genes: ACO2 [YJL200C]

250. isocitrate dehydrogenase (NAD+) (No1)
   isocitrate [mitochondrion] + NAD [mitochondrion] + 9.2593e-06 prot_P28241 [cytoplasm] + 9.2593e-06 prot_P28834 [cytoplasm] => 2-oxoglutarate [mitochondrion] + CO2 [mitochondrion] + NADH [mitochondrion]
   Genes: IDH1 [YNL037C] and IDH2 [YOR136W]

251. valine transaminase, mitochondiral (No1)
   2-oxoglutarate [mitochondrion] + L-valine [mitochondrion] + 2.2474e-07 prot_P38891 [cytoplasm] => 3-methyl-2-oxobutanoate [mitochondrion] + L-glutamate [mitochondrion]
   Genes: BAT1 [YHR208W]

252. valine transaminase, mitochondiral (reversible) (No1)
   3-methyl-2-oxobutanoate [mitochondrion] + L-glutamate [mitochondrion] + 2.584e-07 prot_P38891 [cytoplasm] => 2-oxoglutarate [mitochondrion] + L-valine [mitochondrion]
   Genes: BAT1 [YHR208W]

253. homocitrate synthase (No1)
   2-oxoglutarate [mitochondrion] + acetyl-CoA [mitochondrion] + H2O [mitochondrion] + 5.4116e-05 prot_Q12122 [cytoplasm] => CoA [mitochondrion] + H+ [mitochondrion] + homocitrate [mitochondrion]
   Genes: LYS21 [YDL131W]

254. 2-methylcitrate dehydratase (No1)
   homocitrate [mitochondrion] + 0.00011111 prot_P49367 [cytoplasm] => but-1-ene-1,2,4-tricarboxylic acid [mitochondrion] + H2O [mitochondrion]
   Genes: LYS4 [YDR234W]

255. homoacontinate hydratase (arm)
   but-1-ene-1,2,4-tricarboxylic acid + H2O => pmet_r_0542  (mitochondrion)
   Genes: ACO2 [YJL200C] or LYS4 [YDR234W]

256. homoacontinate hydratase (No1)
   0.00037037 prot_P39533 [cytoplasm] + pmet_r_0542 [mitochondrion] => homoisocitrate [mitochondrion]
   Genes: ACO2 [YJL200C]

257. homoisocitrate dehydrogenase (No1)
   homoisocitrate [mitochondrion] + NAD [mitochondrion] + 6.0125e-06 prot_P40495 [cytoplasm] => 2-oxoadipic acid [mitochondrion] + CO2 [mitochondrion] + H+ [mitochondrion] + NADH [mitochondrion]
   Genes: LYS12 [YIL094C]

258. homoacontinate hydratase (reversible) (arm)
   homoisocitrate => pmet_r_0542_REV  (mitochondrion)
   Genes: ACO2 [YJL200C] or LYS4 [YDR234W]

259. homoacontinate hydratase (reversible) (No1)
   6.3131e-11 prot_P39533 [cytoplasm] + pmet_r_0542_REV [mitochondrion] => but-1-ene-1,2,4-tricarboxylic acid [mitochondrion] + H2O [mitochondrion]
   Genes: ACO2 [YJL200C]

260. 2-methylcitrate dehydratase (reversible) (No1)
   but-1-ene-1,2,4-tricarboxylic acid [mitochondrion] + H2O [mitochondrion] + 0.00011111 prot_P49367 [cytoplasm] => homocitrate [mitochondrion]
   Genes: LYS4 [YDR234W]

261. homoacontinate hydratase (reversible) (No2)
   0.00011111 prot_P49367 [cytoplasm] + pmet_r_0542_REV [mitochondrion] => but-1-ene-1,2,4-tricarboxylic acid [mitochondrion] + H2O [mitochondrion]
   Genes: LYS4 [YDR234W]

262. homoacontinate hydratase (No2)
   0.00011111 prot_P49367 [cytoplasm] + pmet_r_0542 [mitochondrion] => homoisocitrate [mitochondrion]
   Genes: LYS4 [YDR234W]

263. N-acteylglutamate synthase (arm)
   acetyl-CoA + L-glutamate => pmet_r_0761  (mitochondrion)
   Genes: ARG2 [YJL071W] or ARG7 [YMR062C]

264. N-acteylglutamate synthase (No1)
   pmet_r_0761 [mitochondrion] + 0.0012626 prot_P40360 [cytoplasm] => CoA [mitochondrion] + H+ [mitochondrion] + N-acetyl-L-glutamate [mitochondrion]
   Genes: ARG2 [YJL071W]

265. acetylglutamate kinase (No1)
   ATP [mitochondrion] + N-acetyl-L-glutamate [mitochondrion] + 1.4815e-06 prot_Q01217 [cytoplasm] => ADP [mitochondrion] + N-acetyl-L-gamma-glutamyl phosphate [mitochondrion]
   Genes: ARG56 [YER069W]

266. N-acetyl-g-glutamyl-phosphate reductase (No1)
   H+ [mitochondrion] + N-acetyl-L-gamma-glutamyl phosphate [mitochondrion] + NADPH [mitochondrion] + 1.4815e-06 prot_Q01217 [cytoplasm] => 2-acetamido-5-oxopentanoate [mitochondrion] + NADP(+) [mitochondrion] + phosphate [mitochondrion]
   Genes: ARG56 [YER069W]

267. aldehyde dehydrogenase (acetylaldehyde, NADP) (No1)
   acetaldehyde [mitochondrion] + H2O [mitochondrion] + NADP(+) [mitochondrion] + 7.7375e-06 prot_P40047 [cytoplasm] => acetate [mitochondrion] + 2 H+ [mitochondrion] + NADPH [mitochondrion]
   Genes: ALD5 [YER073W]

268. acetyl-CoA synthetase (No1)
   acetate [mitochondrion] + ATP [mitochondrion] + CoA [mitochondrion] + 2.9551e-08 prot_Q01574 [cytoplasm] => acetyl-CoA [mitochondrion] + AMP [mitochondrion] + diphosphate [mitochondrion]
   Genes: ACS1 [YAL054C]

269. acetyl-CoA C-acetyltransferase (No1)
   2 acetyl-CoA [mitochondrion] + 0.00026455 prot_P41338 [cytoplasm] => acetoacetyl-CoA [mitochondrion] + CoA [mitochondrion]
   Genes: ERG10 [YPL028W]

270. hydroxymethylglutaryl CoA synthase (No1)
   acetoacetyl-CoA [mitochondrion] + acetyl-CoA [mitochondrion] + H2O [mitochondrion] + 6.0386e-05 prot_P54839 [cytoplasm] => 3-hydroxy-3-methylglutaryl-CoA [mitochondrion] + CoA [mitochondrion] + H+ [mitochondrion]
   Genes: ERG13 [YML126C]

271. acetyl-CoA C-acetyltransferase (reversible) (No1)
   acetoacetyl-CoA [mitochondrion] + CoA [mitochondrion] + 5.5556e-11 prot_P41338 [cytoplasm] => 2 acetyl-CoA [mitochondrion]
   Genes: ERG10 [YPL028W]

272. aldehyde dehydrogenase (indole-3-acetaldehyde, NADP) (No1)
   H2O [mitochondrion] + indol-3-ylacetaldehyde [mitochondrion] + NADP(+) [mitochondrion] + 5.2411e-06 prot_P40047 [cytoplasm] => 2 H+ [mitochondrion] + indole-3-acetate [mitochondrion] + NADPH [mitochondrion]
   Genes: ALD5 [YER073W]

273. isocitrate dehydrogenase (No1)
   isocitrate [mitochondrion] + NADP(+) [mitochondrion] + 1.0893e-06 prot_P21954 [cytoplasm] => 2-oxoglutarate [mitochondrion] + CO2 [mitochondrion] + NADPH [mitochondrion]
   Genes: IDP1 [YDL066W]

274. N-acteylglutamate synthase (reversible) (arm)
   CoA + H+ + N-acetyl-L-glutamate => pmet_r_0761_REV  (mitochondrion)
   Genes: ARG2 [YJL071W] or ARG7 [YMR062C]

275. N-acteylglutamate synthase (reversible) (No1)
   0.00035613 prot_P40360 [cytoplasm] + pmet_r_0761_REV [mitochondrion] => acetyl-CoA [mitochondrion] + L-glutamate [mitochondrion]
   Genes: ARG2 [YJL071W]

276. ornithine transacetylase (No1)
   L-glutamate [mitochondrion] + N(2)-acetyl-L-ornithine [mitochondrion] + 0.0012626 prot_Q04728 [cytoplasm] => N-acetyl-L-glutamate [mitochondrion] + ornithine [mitochondrion]
   Genes: ARG7 [YMR062C]

277. N-acteylglutamate synthase (reversible) (No2)
   0.00035613 prot_Q04728 [cytoplasm] + pmet_r_0761_REV [mitochondrion] => acetyl-CoA [mitochondrion] + L-glutamate [mitochondrion]
   Genes: ARG7 [YMR062C]

278. N-acteylglutamate synthase (No2)
   pmet_r_0761 [mitochondrion] + 0.0012626 prot_Q04728 [cytoplasm] => CoA [mitochondrion] + H+ [mitochondrion] + N-acetyl-L-glutamate [mitochondrion]
   Genes: ARG7 [YMR062C]

279. cis-aconitate(3-) to isocitrate (reversible) (No1)
   isocitrate [mitochondrion] + 0.00025253 prot_P39533 [cytoplasm] => cis-aconitate [mitochondrion] + H2O [mitochondrion]
   Genes: ACO2 [YJL200C]

280. citrate to cis-aconitate(3-) (reversible) (No1)
   cis-aconitate [mitochondrion] + H2O [mitochondrion] + 5.3419e-05 prot_P39533 [cytoplasm] => citrate [mitochondrion]
   Genes: ACO2 [YJL200C]

281. malate dehydrogenase (reversible) (No1)
   H+ [mitochondrion] + NADH [mitochondrion] + oxaloacetate [mitochondrion] + 2.2844e-09 prot_P17505 [cytoplasm] => (S)-malate [mitochondrion] + NAD [mitochondrion]
   Genes: MDH1 [YKL085W]

282. fumarase (reversible) (No1)
   (S)-malate [mitochondrion] + 6.0386e-07 prot_P08417 [cytoplasm] => fumarate [mitochondrion] + H2O [mitochondrion]
   Genes: FUM1 [YPL262W]

283. succinate dehydrogenase (ubiquinone-6) (reversible) (No1)
   fumarate [mitochondrion] + ubiquinol-6 [mitochondrion] + 3.4897e-06 prot_P21801 [cytoplasm] + 3.4897e-06 prot_P33421 [cytoplasm] + 3.4897e-06 prot_P37298 [cytoplasm] + 3.4897e-06 prot_Q00711 [cytoplasm] => succinate [mitochondrion] + ubiquinone-6 [mitochondrion]
   Genes: SDH4 [YDR178W] and SDH1 [YKL148C] and SDH3 [YKL141W] and SDH2 [YLL041C]

284. 3',5'-bisphosphate nucleotidase (No1)
   adenosine 3',5'-bismonophosphate + H2O + 1.2626e-05 prot_P32179 => AMP + phosphate  (cytoplasm)
   Genes: MET22 [YOL064C]

285. acetolactate synthase (arm)
   H+ + 2 pyruvate => pmet_r_0097  (mitochondrion)
   Genes: (ILV6 [YCL009C] and ILV2 [YMR108W]) or ILV2 [YMR108W]

286. acetolactate synthase (No1)
   4.5914e-06 prot_P07342 [cytoplasm] + 4.5914e-06 prot_P25605 [cytoplasm] + pmet_r_0097 [mitochondrion] => 2-acetyllactic acid [mitochondrion] + CO2 [mitochondrion]
   Genes: ILV6 [YCL009C] and ILV2 [YMR108W]

287. acetohydroxy acid isomeroreductase (No1)
   2-acetyllactic acid [mitochondrion] + H+ [mitochondrion] + NADPH [mitochondrion] + 0.00028345 prot_P06168 [cytoplasm] => (R)-2,3-dihydroxy-3-methylbutanoate [mitochondrion] + NADP(+) [mitochondrion]
   Genes: ILV5 [YLR355C]

288. dihydroxy-acid dehydratase (2,3-dihydroxy-3-methylbutanoate) (No1)
   (R)-2,3-dihydroxy-3-methylbutanoate [mitochondrion] + 3.6646e-06 prot_P39522 [cytoplasm] => 3-methyl-2-oxobutanoate [mitochondrion] + H2O [mitochondrion]
   Genes: ILV3 [YJR016C]

289. acetolactate synthase (No2)
   4.5914e-06 prot_P07342 [cytoplasm] + pmet_r_0097 [mitochondrion] => 2-acetyllactic acid [mitochondrion] + CO2 [mitochondrion]
   Genes: ILV2 [YMR108W]

290. acetyl-CoA C-acyltransferase (palmitoyl-CoA) (No1)
   3-oxooctadecanoyl-CoA [peroxisome] + CoA [peroxisome] + 1.8769e-05 prot_P27796 [cytoplasm] => acetyl-CoA [peroxisome] + palmitoyl-CoA [peroxisome]
   Genes: POT1 [YIL160C]

291. citrate synthase, peroxisomal (No1)
   acetyl-CoA [peroxisome] + H2O [peroxisome] + oxaloacetate [peroxisome] + 1.6633e-06 prot_P00890 [cytoplasm] => citrate [peroxisome] + CoA [peroxisome] + H+ [peroxisome]
   Genes: CIT1 [YNR001C]

292. acetyl-CoA C-acyltransferase (tetracosanoyl-CoA) (No1)
   3-oxohexacosanoyl-CoA [peroxisome] + CoA [peroxisome] + 1.8769e-05 prot_P27796 [cytoplasm] => acetyl-CoA [peroxisome] + tetracosanoyl-CoA [peroxisome]
   Genes: POT1 [YIL160C]

293. acetyl-CoA C-acyltransferase (myristoyl-CoA) (No1)
   3-oxopalmitoyl-CoA [peroxisome] + CoA [peroxisome] + 1.8769e-05 prot_P27796 [cytoplasm] => acetyl-CoA [peroxisome] + myristoyl-CoA [peroxisome]
   Genes: POT1 [YIL160C]

294. acetyl-CoA C-acyltransferase (lauroyl-CoA) (No1)
   3-oxotetradecanoyl-CoA [peroxisome] + CoA [peroxisome] + 1.8769e-05 prot_P27796 [cytoplasm] => acetyl-CoA [peroxisome] + lauroyl-CoA [peroxisome]
   Genes: POT1 [YIL160C]

295. acetyl-CoA C-acyltransferase (octanoyl-CoA) (No1)
   3-oxodecanoyl-CoA [peroxisome] + CoA [peroxisome] + 1.8769e-05 prot_P27796 [cytoplasm] => acetyl-CoA [peroxisome] + octanoyl-CoA [peroxisome]
   Genes: POT1 [YIL160C]

296. acetyl-CoA C-acyltransferase (decanoyl-CoA) (No1)
   3-oxolauroyl-CoA [peroxisome] + CoA [peroxisome] + 1.8769e-05 prot_P27796 [cytoplasm] => acetyl-CoA [peroxisome] + decanoyl-CoA [peroxisome]
   Genes: POT1 [YIL160C]

297. acetyl-CoA synthetase nuclear (No1)
   acetate [nucleus] + ATP [nucleus] + CoA [nucleus] + 2.9551e-08 prot_Q01574 [cytoplasm] => acetyl-CoA [nucleus] + AMP [nucleus] + diphosphate [nucleus]
   Genes: ACS1 [YAL054C]

298. homocitrate synthase (No1)
   2-oxoglutarate [nucleus] + acetyl-CoA [nucleus] + H2O [nucleus] + 5.4116e-05 prot_Q12122 [cytoplasm] => CoA [nucleus] + H+ [nucleus] + homocitrate [nucleus]
   Genes: LYS21 [YDL131W]

299. adenosine monophosphate deaminase (No1)
   AMP + H+ + H2O + 1.8412e-08 prot_P15274 => ammonium + IMP  (cytoplasm)
   Genes: AMD1 [YML035C]

300. adenylate kinase (arm)
   AMP + ATP => pmet_r_0148  (cytoplasm)
   Genes: FAP7 [YDL166C] or ADK1 [YDR226W]

301. adenylate kinase (No1)
   pmet_r_0148 + 3.1584e-07 prot_Q12055 => 2 ADP  (cytoplasm)
   Genes: FAP7 [YDL166C]

302. adenylate kinase (No2)
   pmet_r_0148 + 3.1584e-07 prot_P07170 => 2 ADP  (cytoplasm)
   Genes: ADK1 [YDR226W]

303. adenylate kinase (No1)
   AMP [mitochondrion] + ATP [mitochondrion] + 2.3742e-06 prot_P26364 [cytoplasm] => 2 ADP [mitochondrion]
   Genes: ADK2 [YER170W]

304. adenylate kinase (GTP) (No1)
   AMP [mitochondrion] + GTP [mitochondrion] + 2.3742e-06 prot_P26364 [cytoplasm] => ADP [mitochondrion] + GDP [mitochondrion]
   Genes: ADK2 [YER170W]

305. mitochondrial alcohol dehydrogenase (No1)
   acetaldehyde [mitochondrion] + H+ [mitochondrion] + NADH [mitochondrion] + 7.9365e-08 prot_P07246 [cytoplasm] => ethanol [mitochondrion] + NAD [mitochondrion]
   Genes: ADH3 [YMR083W]

306. aldehyde dehydrogenase (2-methylbutanol, NAD) (No1)
   2-methylbutanal [mitochondrion] + H+ [mitochondrion] + NADH [mitochondrion] + 1.6876e-07 prot_P07246 [cytoplasm] => 2-methylbutanol [mitochondrion] + NAD [mitochondrion]
   Genes: ADH3 [YMR083W]

307. aldehyde dehydrogenase (2-phenylethanol, NAD) (arm)
   H+ + NADH + phenylacetaldehyde => pmet_r_0169  (cytoplasm)
   Genes: ADH3 [YMR083W] or SFA1 [YDL168W]

308. aldehyde dehydrogenase (2-phenylethanol, NAD) (No1)
   1.6876e-07 prot_P07246 + pmet_r_0169 => 2-phenylethanol + NAD  (cytoplasm)
   Genes: ADH3 [YMR083W]

309. aldehyde dehydrogenase (2-phenylethanol, NAD) (No2)
   1.2626e-09 prot_P32771 + pmet_r_0169 => 2-phenylethanol + NAD  (cytoplasm)
   Genes: SFA1 [YDL168W]

310. aldehyde dehydrogenase (2-phenylethanol, NAD) (No1)
   H+ [mitochondrion] + NADH [mitochondrion] + phenylacetaldehyde [mitochondrion] + 1.6876e-07 prot_P07246 [cytoplasm] => 2-phenylethanol [mitochondrion] + NAD [mitochondrion]
   Genes: ADH3 [YMR083W]

311. aldehyde dehydrogenase (2-phenylethanol, NADP) (No1)
   H+ + NADPH + phenylacetaldehyde + 1.7581e-06 prot_P25377 => 2-phenylethanol + NADP(+)  (cytoplasm)
   Genes: ADH7 [YCR105W]

312. aldehyde dehydrogenase (acetylaldehyde, NAD) (No1)
   acetaldehyde [mitochondrion] + H2O [mitochondrion] + NAD [mitochondrion] + 7.7375e-06 prot_P40047 [cytoplasm] => acetate [mitochondrion] + 2 H+ [mitochondrion] + NADH [mitochondrion]
   Genes: ALD5 [YER073W]

313. aldehyde dehydrogenase (indole-3-acetaldehyde, NAD) (No1)
   H2O [mitochondrion] + indol-3-ylacetaldehyde [mitochondrion] + NAD [mitochondrion] + 5.2411e-06 prot_P40047 [cytoplasm] => 2 H+ [mitochondrion] + indole-3-acetate [mitochondrion] + NADH [mitochondrion]
   Genes: ALD5 [YER073W]

314. aldehyde dehydrogenase (isoamyl alcohol, NAD) (No1)
   3-methylbutanal [mitochondrion] + H+ [mitochondrion] + NADH [mitochondrion] + 1.6876e-07 prot_P07246 [cytoplasm] => isoamylol [mitochondrion] + NAD [mitochondrion]
   Genes: ADH3 [YMR083W]

315. aldehyde dehydrogenase (isobutyl alcohol, NAD) (No1)
   H+ [mitochondrion] + isobutyraldehyde [mitochondrion] + NADH [mitochondrion] + 1.6876e-07 prot_P07246 [cytoplasm] => isobutanol [mitochondrion] + NAD [mitochondrion]
   Genes: ADH3 [YMR083W]

316. aldehyde dehydrogenase (tryptophol, NAD) (No1)
   H+ [mitochondrion] + indol-3-ylacetaldehyde [mitochondrion] + NADH [mitochondrion] + 1.6876e-07 prot_P07246 [cytoplasm] => NAD [mitochondrion] + tryptophol [mitochondrion]
   Genes: ADH3 [YMR083W]

317. Aminobutyraldehyde dehydrogenase (No1)
   4-aminobutanal [mitochondrion] + H2O [mitochondrion] + NAD [mitochondrion] + 5.2411e-06 prot_P40047 [cytoplasm] => gamma-aminobutyrate [mitochondrion] + 2 H+ [mitochondrion] + NADH [mitochondrion]
   Genes: ALD5 [YER073W]

318. C-s24 sterol reductase (No1)
   ergosta-5,7,22,24(28)-tetraen-3beta-ol [endoplasmic reticulum] + H+ [endoplasmic reticulum] + NADPH [endoplasmic reticulum] + 0.00040219 prot_P25340 [cytoplasm] => ergosterol [endoplasmic reticulum] + NADP(+) [endoplasmic reticulum]
   Genes: ERG4 [YGL012W]

319. cysteine synthase (No1)
   hydrogen sulfide + O-acetyl-L-serine + 1.1973e-06 prot_P06106 => acetate + H+ + L-cysteine  (cytoplasm)
   Genes: MET17 [YLR303W]

320. formaldehyde dehydrogenase (No1)
   formaldehyde + glutathione + NAD + 0.00017361 prot_P32771 => H+ + NADH + S-formylglutathione  (cytoplasm)
   Genes: SFA1 [YDL168W]

321. hexokinase (D-fructose:ATP) (No1)
   ATP + D-fructose + 4.4587e-06 prot_P04807 => ADP + D-fructose 6-phosphate + H+  (cytoplasm)
   Genes: HXK2 [YGL253W]

322. hexokinase (D-glucose:ATP) (arm)
   ATP + D-glucose => pmet_r_0534  (cytoplasm)
   Genes: EMI2 [YDR516C] or HXK2 [YGL253W]

323. hexokinase (D-glucose:ATP) (No1)
   pmet_r_0534 + 1.8618e-07 prot_Q04409 => ADP + D-glucose 6-phosphate + H+  (cytoplasm)
   Genes: EMI2 [YDR516C]

324. hexokinase (D-glucose:ATP) (No2)
   5.7475e-07 prot_P04807 + pmet_r_0534 => ADP + D-glucose 6-phosphate + H+  (cytoplasm)
   Genes: HXK2 [YGL253W]

325. hexokinase (D-mannose:ATP) (No1)
   ATP + D-mannose + 4.4587e-06 prot_P04807 => ADP + D-mannose 6-phosphate + H+  (cytoplasm)
   Genes: HXK2 [YGL253W]

326. isocitrate dehydrogenase (NADP+), peroxisomal (No1)
   isocitrate [peroxisome] + NADP(+) [peroxisome] + 1.0893e-06 prot_P21954 [cytoplasm] => 2-oxoglutarate [peroxisome] + CO2 [peroxisome] + NADPH [peroxisome]
   Genes: IDP1 [YDL066W]

327. aspartate transaminase (No1)
   2-oxoglutarate [peroxisome] + L-aspartate [peroxisome] + 5.2411e-07 prot_P23542 [cytoplasm] => L-glutamate [peroxisome] + oxaloacetate [peroxisome]
   Genes: AAT2 [YLR027C]

328. tyrosine transaminase (No1)
   3-(4-hydroxyphenyl)pyruvate [peroxisome] + L-glutamate [peroxisome] + 4.1459e-07 prot_P23542 [cytoplasm] => 2-oxoglutarate [peroxisome] + L-tyrosine [peroxisome]
   Genes: AAT2 [YLR027C]

329. L-erythro-4-hydroxyglutamate:2-oxoglutarate aminotransferase (No1)
   2-oxoglutarate [peroxisome] + erythro-4-hydroxy-L-glutamic acid [peroxisome] + 8.6266e-07 prot_P23542 [cytoplasm] => 4-hydroxy-2-oxoglutarate [peroxisome] + L-glutamate [peroxisome]
   Genes: AAT2 [YLR027C]

330. aspartate transaminase (reversible) (No1)
   L-glutamate [peroxisome] + oxaloacetate [peroxisome] + 4.1459e-07 prot_P23542 [cytoplasm] => 2-oxoglutarate [peroxisome] + L-aspartate [peroxisome]
   Genes: AAT2 [YLR027C]

331. L-allo-threonine aldolase (No1)
   L-allothreonine + 6.4599e-06 prot_P37303 => acetaldehyde + L-glycine  (cytoplasm)
   Genes: GLY1 [YEL046C]

332. L-hydroxyproline reductase (NADP) (No1)
   1-pyrroline-3-hydroxy-5-carboxylic acid + 2 H+ + NADPH + 6.9444e-08 prot_P32263 => L-proline + NADP(+)  (cytoplasm)
   Genes: PRO3 [YER023W]

333. L-threonine deaminase (No1)
   L-threonine [mitochondrion] + 9.6787e-07 prot_P00927 [cytoplasm] => 2-oxobutanoate [mitochondrion] + ammonium [mitochondrion]
   Genes: ILV1 [YER086W]

334. 2-aceto-2-hydroxybutanoate synthase (arm)
   2-oxobutanoate + H+ + pyruvate => pmet_r_0016  (mitochondrion)
   Genes: (ILV6 [YCL009C] and ILV2 [YMR108W]) or ILV2 [YMR108W]

335. 2-aceto-2-hydroxybutanoate synthase (No1)
   pmet_r_0016 [mitochondrion] + 2.2957e-06 prot_P07342 [cytoplasm] + 2.2957e-06 prot_P25605 [cytoplasm] => (S)-2-acetyl-2-hydroxybutanoate [mitochondrion] + CO2 [mitochondrion]
   Genes: ILV6 [YCL009C] and ILV2 [YMR108W]

336. ketol-acid reductoisomerase (2-aceto-2-hydroxybutanoate) (No1)
   (S)-2-acetyl-2-hydroxybutanoate [mitochondrion] + H+ [mitochondrion] + NADPH [mitochondrion] + 0.00028345 prot_P06168 [cytoplasm] => (2R,3R)-2,3-dihydroxy-3-methylpentanoate [mitochondrion] + NADP(+) [mitochondrion]
   Genes: ILV5 [YLR355C]

337. dihydroxy-acid dehydratase (2,3-dihydroxy-3-methylpentanoate) (No1)
   (2R,3R)-2,3-dihydroxy-3-methylpentanoate [mitochondrion] + 3.6646e-06 prot_P39522 [cytoplasm] => (S)-3-methyl-2-oxopentanoate [mitochondrion] + H2O [mitochondrion]
   Genes: ILV3 [YJR016C]

338. 2-aceto-2-hydroxybutanoate synthase (No2)
   pmet_r_0016 [mitochondrion] + 2.2957e-06 prot_P07342 [cytoplasm] => (S)-2-acetyl-2-hydroxybutanoate [mitochondrion] + CO2 [mitochondrion]
   Genes: ILV2 [YMR108W]

339. lanosterol synthase (No1)
   (S)-2,3-epoxysqualene + 6.8144e-05 prot_P38604 => lanosterol  (cytoplasm)
   Genes: ERG7 [YHR072W]

340. cytochrome P450 lanosterol 14-alpha-demethylase (NADP) (No1)
   2 H+ + lanosterol + 3 NADPH + 3 oxygen + 8.1699e-05 prot_P10614 + 8.1699e-05 prot_P16603 => 4,4-dimethyl-5alpha-cholesta-8,14,24-trien-3beta-ol + formate + 4 H2O + 3 NADP(+)  (cytoplasm)
   Genes: ERG11 [YHR007C] and NCP1 [YHR042W]

341. C-14 sterol reductase (No1)
   4,4-dimethyl-5alpha-cholesta-8,14,24-trien-3beta-ol + H+ + NADPH + 0.00429 prot_P32462 => 14-demethyllanosterol + NADP(+)  (cytoplasm)
   Genes: ERG24 [YNL280C]

342. C-4 sterol methyl oxidase (4,4-dimethylzymosterol) (No1)
   14-demethyllanosterol + 3 H+ + 3 NADPH + 3 oxygen + 1.3228e-05 prot_P53045 => 4beta-methylzymosterol-4alpha-carboxylic acid + 4 H2O + 3 NADP(+)  (cytoplasm)
   Genes: ERG25 [YGR060W]

343. C-3 sterol dehydrogenase (4-methylzymosterol) (No1)
   4beta-methylzymosterol-4alpha-carboxylic acid + NAD + 3.655e-10 prot_P53199 => 3-dehydro-4-methylzymosterol + CO2 + H+ + NADH  (cytoplasm)
   Genes: ERG26 [YGL001C]

344. C-3 sterol keto reductase (4-methylzymosterol) (No1)
   3-dehydro-4-methylzymosterol + H+ + NADPH + 0.00038052 prot_Q12452 => 4alpha-methylzymosterol + NADP(+)  (cytoplasm)
   Genes: ERG27 [YLR100W]

345. C-4 methyl sterol oxidase (No1)
   4alpha-methylzymosterol + H+ + NADPH + oxygen + 4.4092e-06 prot_P53045 => H2O + NADP(+) + zymosterol intermediate 1a  (cytoplasm)
   Genes: ERG25 [YGR060W]

346. C-4 methyl sterol oxidase (No1)
   H+ + NADPH + oxygen + zymosterol intermediate 1a + 4.4092e-06 prot_P53045 => 2 H2O + NADP(+) + zymosterol intermediate 1b  (cytoplasm)
   Genes: ERG25 [YGR060W]

347. C-4 methyl sterol oxidase (No1)
   H+ + NADPH + oxygen + zymosterol intermediate 1b + 4.4092e-06 prot_P53045 => H2O + NADP(+) + zymosterol intermediate 1c  (cytoplasm)
   Genes: ERG25 [YGR060W]

348. nucleoside diphosphate kinase (No1)
   ATP + dADP + 1.3323e-07 prot_P36010 => ADP + dATP  (cytoplasm)
   Genes: YNK1 [YKL067W]

349. nucleoside diphosphate kinase (No1)
   ATP + dCDP + 1.3323e-07 prot_P36010 => ADP + dCTP  (cytoplasm)
   Genes: YNK1 [YKL067W]

350. nucleoside diphosphate kinase (No1)
   ATP + dGDP + 1.3323e-07 prot_P36010 => ADP + dGTP  (cytoplasm)
   Genes: YNK1 [YKL067W]

351. nucleoside diphosphate kinase (No1)
   ATP + dTDP + 1.3323e-07 prot_P36010 => ADP + dTTP  (cytoplasm)
   Genes: YNK1 [YKL067W]

352. nucleoside diphosphate kinase (No1)
   ATP + GDP + 1.3323e-07 prot_P36010 => ADP + GTP  (cytoplasm)
   Genes: YNK1 [YKL067W]

353. nucleoside diphosphate kinase (No1)
   ATP + IDP + 1.3323e-07 prot_P36010 => ADP + ITP  (cytoplasm)
   Genes: YNK1 [YKL067W]

354. nucleoside-diphosphate kinase (ATP:UDP) (No1)
   ATP + UDP + 1.3323e-07 prot_P36010 => ADP + UTP  (cytoplasm)
   Genes: YNK1 [YKL067W]

355. proline oxidase (NAD) (No1)
   FAD [mitochondrion] + L-proline [mitochondrion] + 8.2919e-06 prot_P09368 [cytoplasm] => 1-pyrroline-5-carboxylate [mitochondrion] + FADH2 [mitochondrion]
   Genes: PUT1 [YLR142W]

356. pyrroline-5-carboxylate reductase (No1)
   1-pyrroline-5-carboxylate + 2 H+ + NADPH + 6.9444e-08 prot_P32263 => L-proline + NADP(+)  (cytoplasm)
   Genes: PRO3 [YER023W]

357. pyruvate dehydrogenase (No1)
   CoA [mitochondrion] + NAD [mitochondrion] + pyruvate [mitochondrion] + 5.7156e-07 prot_P09624 [cytoplasm] + 5.7156e-07 prot_P12695 [cytoplasm] + 5.7156e-07 prot_P16387 [cytoplasm] + 5.7156e-07 prot_P16451 [cytoplasm] + 5.7156e-07 prot_P32473 [cytoplasm] => acetyl-CoA [mitochondrion] + CO2 [mitochondrion] + NADH [mitochondrion]
   Genes: PDB1 [YBR221C] and PDA1 [YER178W] and LPD1 [YFL018C] and PDX1 [YGR193C] and LAT1 [YNL071W]

358. squalene epoxidase (NAD) (No1)
   H+ [endoplasmic reticulum] + NADH [endoplasmic reticulum] + oxygen [endoplasmic reticulum] + squalene [endoplasmic reticulum] + 0.003655 prot_P32476 [cytoplasm] => (S)-2,3-epoxysqualene [endoplasmic reticulum] + H2O [endoplasmic reticulum] + NAD [endoplasmic reticulum]
   Genes: ERG1 [YGR175C]

359. squalene epoxidase (NADP) (No1)
   H+ [endoplasmic reticulum] + NADPH [endoplasmic reticulum] + oxygen [endoplasmic reticulum] + squalene [endoplasmic reticulum] + 0.003655 prot_P32476 [cytoplasm] => (S)-2,3-epoxysqualene [endoplasmic reticulum] + H2O [endoplasmic reticulum] + NADP(+) [endoplasmic reticulum]
   Genes: ERG1 [YGR175C]

360. sulfate adenylyltransferase (No1)
   ATP + H+ + sulphate + 7.716e-06 prot_P08536 => 5'-adenylyl sulfate + diphosphate  (cytoplasm)
   Genes: MET3 [YJR010W]

361. threonine aldolase (No1)
   L-threonine + 6.4599e-06 prot_P37303 => acetaldehyde + L-glycine  (cytoplasm)
   Genes: GLY1 [YEL046C]

362. 3-oxoacyl-ACP reductase (3-hydroxybutanoyl-ACP) (No1)
   H+ [mitochondrion] + NADPH [mitochondrion] + acetoacetyl-ACP [mitochondrion] + 8.0585e-07 prot_P35731 [cytoplasm] => NADP(+) [mitochondrion] + 3-hydroxybutanoyl-ACP [mitochondrion]
   Genes: OAR1 [YKL055C]

363. 3-oxoacyl-ACP reductase (3-hydroxyhexanoyl-ACP) (No1)
   H+ [mitochondrion] + NADPH [mitochondrion] + 3-oxo-hexanoyl-ACP [mitochondrion] + 8.0585e-07 prot_P35731 [cytoplasm] => NADP(+) [mitochondrion] + 3-hydroxyhexanoyl-ACP [mitochondrion]
   Genes: OAR1 [YKL055C]

364. 3-oxoacyl-ACP reductase (3-hydroxyoctanoyl-ACP) (No1)
   H+ [mitochondrion] + NADPH [mitochondrion] + 3-oxo-octanoyl-ACP [mitochondrion] + 8.0585e-07 prot_P35731 [cytoplasm] => NADP(+) [mitochondrion] + 3-hydroxyoctanoyl-ACP [mitochondrion]
   Genes: OAR1 [YKL055C]

365. acetyl-CoA C-acyltransferase (acetyl-CoA) (No1)
   CoA [peroxisome] + acetoacetyl-CoA [peroxisome] + 1.8769e-05 prot_P27796 [cytoplasm] => 2 acetyl-CoA [peroxisome]
   Genes: POT1 [YIL160C]

366. acetyl-CoA C-acyltransferase (butanoyl-CoA) (No1)
   CoA [peroxisome] + 3-oxohexanoyl-CoA [peroxisome] + 1.8769e-05 prot_P27796 [cytoplasm] => acetyl-CoA [peroxisome] + butanoyl-CoA [peroxisome]
   Genes: POT1 [YIL160C]

367. acetyl-CoA C-acyltransferase (hexanoyl-CoA) (No1)
   CoA [peroxisome] + 3-oxooctanoyl-CoA [peroxisome] + 1.8769e-05 prot_P27796 [cytoplasm] => acetyl-CoA [peroxisome] + hexanoyl-CoA [peroxisome]
   Genes: POT1 [YIL160C]

368. acetyl-CoA C-acyltransferase (stearoyl-CoA) (No1)
   CoA [peroxisome] + 3-oxoicosanoyl-CoA [peroxisome] + 1.8769e-05 prot_P27796 [cytoplasm] => acetyl-CoA [peroxisome] + stearoyl-CoA [peroxisome]
   Genes: POT1 [YIL160C]

369. acetyl-CoA C-acyltransferase (icosanoyl-CoA) (No1)
   CoA [peroxisome] + 3-oxodocosanoyl-CoA [peroxisome] + 1.8769e-05 prot_P27796 [cytoplasm] => acetyl-CoA [peroxisome] + icosanoyl-CoA [peroxisome]
   Genes: POT1 [YIL160C]

370. acetyl-CoA C-acyltransferase (docosanoyl-CoA) (No1)
   CoA [peroxisome] + 3-oxotetracosanoyl-CoA [peroxisome] + 1.8769e-05 prot_P27796 [cytoplasm] => acetyl-CoA [peroxisome] + docosanoyl-CoA [peroxisome]
   Genes: POT1 [YIL160C]

371. acetyl-CoA C-acyltransferase (cis-tetradec-7-enoyl-CoA) (No1)
   CoA [peroxisome] + 3-oxo-cis-hexadec-9-enoyl-CoA [peroxisome] + 1.8769e-05 prot_P27796 [cytoplasm] => acetyl-CoA [peroxisome] + cis-tetradec-7-enoyl-CoA [peroxisome]
   Genes: POT1 [YIL160C]

372. acetyl-CoA C-acyltransferase (cis-dodec-5-enoyl-CoA) (No1)
   CoA [peroxisome] + 3-oxo-cis-tetradec-7-enoyl-CoA [peroxisome] + 1.8769e-05 prot_P27796 [cytoplasm] => acetyl-CoA [peroxisome] + cis-dodec-5-enoyl-CoA [peroxisome]
   Genes: POT1 [YIL160C]

373. acetyl-CoA C-acyltransferase (cis-dec-3-enoyl-CoA) (No1)
   CoA [peroxisome] + 3-oxo-cis-dodec-5-enoyl-CoA [peroxisome] + 1.8769e-05 prot_P27796 [cytoplasm] => acetyl-CoA [peroxisome] + cis-dec-3-enoyl-CoA [peroxisome]
   Genes: POT1 [YIL160C]

374. acetyl-CoA C-acyltransferase (cis-hexadec-7-enoyl-CoA) (No1)
   CoA [peroxisome] + 3-oxo-cis-octadec-9-enoyl-CoA [peroxisome] + 1.8769e-05 prot_P27796 [cytoplasm] => acetyl-CoA [peroxisome] + cis-hexadec-7-enoyl-CoA [peroxisome]
   Genes: POT1 [YIL160C]

375. acetyl-CoA C-acyltransferase (cis-tetradec-5-enoyl-CoA) (No1)
   CoA [peroxisome] + 3-oxo-cis-hexadec-7-enoyl-CoA [peroxisome] + 1.8769e-05 prot_P27796 [cytoplasm] => acetyl-CoA [peroxisome] + cis-tetradec-5-enoyl-CoA [peroxisome]
   Genes: POT1 [YIL160C]

376. acetyl-CoA C-acyltransferase (cis-dodec-3-enoyl-CoA) (No1)
   CoA [peroxisome] + 3-oxo-cis-tetradec-5-enoyl-CoA [peroxisome] + 1.8769e-05 prot_P27796 [cytoplasm] => acetyl-CoA [peroxisome] + cis-dodec-3-enoyl-CoA [peroxisome]
   Genes: POT1 [YIL160C]

377. adenylate kinase (GTP) (reversible) (No1)
   ADP [mitochondrion] + GDP [mitochondrion] + 2.3742e-06 prot_P26364 [cytoplasm] => AMP [mitochondrion] + GTP [mitochondrion]
   Genes: ADK2 [YER170W]

378. CAAX farnesyltransferase (No1)
   4-hydroxybenzoate + nonaprenyl diphosphate + 2.7778e-06 prot_P22007 + 2.7778e-06 prot_P29703 => diphosphate + 2 H+ + nonaprenyl 4-hydroxybenzoate  (cytoplasm)
   Genes: RAM1 [YDL090C] and RAM2 [YKL019W]

379. CAAX farnesyltransferase (reversible) (No1)
   diphosphate + 2 H+ + nonaprenyl 4-hydroxybenzoate + 2.7778e-06 prot_P22007 + 2.7778e-06 prot_P29703 => 4-hydroxybenzoate + nonaprenyl diphosphate  (cytoplasm)
   Genes: RAM1 [YDL090C] and RAM2 [YKL019W]

380. citrate to cis-aconitate(3-), cytoplasmic (No1)
   citrate + 5.2411e-05 prot_P39533 => cis-aconitate + H2O  (cytoplasm)
   Genes: ACO2 [YJL200C]

381. cis-aconitate(3-) to isocitrate (No1)
   cis-aconitate + H2O + 5.3419e-05 prot_P39533 => isocitrate  (cytoplasm)
   Genes: ACO2 [YJL200C]

382. cis-aconitate(3-) to isocitrate (reversible) (No1)
   isocitrate + 0.00025253 prot_P39533 => cis-aconitate + H2O  (cytoplasm)
   Genes: ACO2 [YJL200C]

383. citrate to cis-aconitate(3-), cytoplasmic (reversible) (No1)
   cis-aconitate + H2O + 5.3419e-05 prot_P39533 => citrate  (cytoplasm)
   Genes: ACO2 [YJL200C]

384. glycine hydroxymethyltransferase (No1)
   L-serine [mitochondrion] + THF [mitochondrion] + 4.3403e-07 prot_P37292 [cytoplasm] => 5,10-methylenetetrahydrofolate [mitochondrion] + H2O [mitochondrion] + L-glycine [mitochondrion]
   Genes: SHM1 [YBR263W]

385. glycine hydroxymethyltransferase (reversible) (No1)
   5,10-methylenetetrahydrofolate [mitochondrion] + H2O [mitochondrion] + L-glycine [mitochondrion] + 4.3403e-07 prot_P37292 [cytoplasm] => L-serine [mitochondrion] + THF [mitochondrion]
   Genes: SHM1 [YBR263W]

386. itaconate-CoA ligase (ADP-forming) (No1)
   ATP [mitochondrion] + CoA [mitochondrion] + itaconate [mitochondrion] + 4.7241e-06 prot_P53312 [cytoplasm] + 4.7241e-06 prot_P53598 [cytoplasm] => ADP [mitochondrion] + itaconyl-CoA [mitochondrion] + phosphate [mitochondrion]
   Genes: LSC2 [YGR244C] and LSC1 [YOR142W]

387. itaconate-CoA ligase (ADP-forming) (reversible) (No1)
   ADP [mitochondrion] + itaconyl-CoA [mitochondrion] + phosphate [mitochondrion] + 1.2626e-05 prot_P53312 [cytoplasm] + 1.2626e-05 prot_P53598 [cytoplasm] => ATP [mitochondrion] + CoA [mitochondrion] + itaconate [mitochondrion]
   Genes: LSC2 [YGR244C] and LSC1 [YOR142W]

388. nucleoside diphosphate kinase (No1)
   ATP + dIDP + 1.3323e-07 prot_P36010 => ADP + dITP  (cytoplasm)
   Genes: YNK1 [YKL067W]

389. nucleoside diphosphate kinase (reversible) (No1)
   ADP + dITP + 1.3323e-07 prot_P36010 => ATP + dIDP  (cytoplasm)
   Genes: YNK1 [YKL067W]

390. nucleoside diphosphate kinase (No1)
   ATP + dUDP + 1.3323e-07 prot_P36010 => ADP + dUTP  (cytoplasm)
   Genes: YNK1 [YKL067W]